Glycerophospholipid metabolism - Gallibacterium salpingitidis
KEGG pathway gss00564
Organism: Gallibacterium salpingitidis (Prokaryotes > Bacteria > other Gammaproteobacteria > Gallibacterium)
Genes are placed on KEGG's reference pathway by orthology. The organism may not use every step.
Class: Metabolism > Lipid metabolism

## Phosphatidylcholine (PC) biosynthesis, PE => PC (module M00091, complete in this genome)
1) Phosphatidylethanolamine => Phosphatidyl-N-methylethanolamine. S-Adenosyl-L-methionine + Phosphatidylethanolamine <=> S-Adenosyl-L-homocysteine + Phosphatidyl-N-methylethanolamine (R02056, EC 2.1.1.17). Catalysed by phosphatidylethanolamine/phosphatidyl-N-methylethanolamine N-methyltransferase: NYR30_10325.
2) Phosphatidyl-N-methylethanolamine => Phosphatidyl-N-dimethylethanolamine. S-Adenosyl-L-methionine + Phosphatidyl-N-methylethanolamine <=> S-Adenosyl-L-homocysteine + Phosphatidyl-N-dimethylethanolamine (R03424, EC 2.1.1.71). Catalysed by phosphatidylethanolamine/phosphatidyl-N-methylethanolamine N-methyltransferase: NYR30_10325.
3) Phosphatidyl-N-dimethylethanolamine => Phosphatidylcholine. S-Adenosyl-L-methionine + Phosphatidyl-N-dimethylethanolamine <=> S-Adenosyl-L-homocysteine + Phosphatidylcholine (R01320, EC 2.1.1.71). Catalysed by phosphatidylethanolamine/phosphatidyl-N-methylethanolamine N-methyltransferase: NYR30_10325.

## Phosphatidylethanolamine (PE) biosynthesis, PA => PS => PE (module M00093, complete in this genome)
1) Phosphatidate => CDP-diacylglycerol. CTP + Phosphatidate <=> Diphosphate + CDP-diacylglycerol (R01799, EC 2.7.7.41). Catalysed by phosphatidate cytidylyltransferase: NYR30_09405.
2) CDP-diacylglycerol => Phosphatidylserine. CDP-diacylglycerol + L-Serine <=> CMP + Phosphatidylserine (R01800, EC 2.7.8.8). Catalysed by CDP-diacylglycerol---serine O-phosphatidyltransferase: pssA (NYR30_11525).
3) Phosphatidylserine => Phosphatidylethanolamine. Phosphatidylserine <=> Phosphatidylethanolamine + CO2 (R02055, EC 4.1.1.65). Catalysed by phosphatidylserine decarboxylase: asd (NYR30_11095).

## Further reactions
* 1,2-Diacyl-sn-glycerol => Phosphatidate. ATP + 1,2-Diacyl-sn-glycerol <=> ADP + Phosphatidate (R02240, EC 2.7.1.107). Catalysed by diacylglycerol kinase (ATP): NYR30_13435.
* Phosphatidylcholine => 1-Acyl-sn-glycero-3-phosphocholine. Phosphatidylcholine + H2O <=> 1-Acyl-sn-glycero-3-phosphocholine + Fatty acid (R01315, EC 3.1.1.4). Catalysed by phospholipase A1/A2: NYR30_00950.
* Phosphatidylcholine => 2-Acyl-sn-glycero-3-phosphocholine. Phosphatidylcholine + H2O <=> 2-Acyl-sn-glycero-3-phosphocholine + Fatty acid (R01316, EC 3.1.1.32). Catalysed by phospholipase A1/A2: NYR30_00950.
* sn-Glycero-3-phosphocholine => sn-Glycerol 3-phosphate + Choline. sn-Glycero-3-phosphocholine + H2O <=> Choline + sn-Glycerol 3-phosphate (R01030, EC 3.1.4.46). Catalysed by glycerophosphoryl diester phosphodiesterase: glpQ (NYR30_00840).
* sn-Glycerol 3-phosphate <=> Glycerone phosphate. sn-Glycerol 3-phosphate + NAD+ <=> Glycerone phosphate + NADH + H+ (R00842, EC 1.1.1.94). Catalysed by glycerol-3-phosphate dehydrogenase (NAD(P)+): gpsA (NYR30_11255).
* 1-Acyl-sn-glycerol 3-phosphate => Phosphatidate. Phosphatidate + CoA <=> 1-Acyl-sn-glycerol 3-phosphate + Acyl-CoA (R02241, EC 2.3.1.51). Catalysed by 1-acyl-sn-glycerol-3-phosphate acyltransferase: NYR30_08540.
* sn-Glycerol 3-phosphate <=> Glycerone phosphate. sn-Glycerol 3-phosphate + NADP+ <=> Glycerone phosphate + NADPH + H+ (R00844, EC 1.1.1.94). Catalysed by glycerol-3-phosphate dehydrogenase (NAD(P)+): gpsA.
* sn-Glycerol 3-phosphate <=> Glycerone phosphate. sn-Glycerol 3-phosphate + FAD <=> Glycerone phosphate + FADH2 (R00848, EC 1.1.5.3). Catalysed by glycerol-3-phosphate dehydrogenase: glpA (NYR30_00065); glycerol-3-phosphate dehydrogenase subunit B: glpB (NYR30_00070); glycerol-3-phosphate dehydrogenase subunit C: glpC (NYR30_00075).
* sn-Glycerol 3-phosphate => 1-Acyl-sn-glycerol 3-phosphate. sn-Glycerol 3-phosphate + Acyl-CoA <=> 1-Acyl-sn-glycerol 3-phosphate + CoA (R00851, EC 2.3.1.15). Catalysed by glycerol-3-phosphate O-acyltransferase: plsB (NYR30_02020).
* sn-Glycerol 3-phosphate => 1-Acyl-sn-glycerol 3-phosphate. Acyl phosphate + sn-Glycerol 3-phosphate <=> 1-Acyl-sn-glycerol 3-phosphate + Orthophosphate (R12241, EC 2.3.1.275). Catalysed by acyl phosphate:glycerol-3-phosphate acyltransferase: plsY (NYR30_06110).
* Phosphatidylserine => 2-Acyl-sn-glycero-3-phosphoserine. Phosphatidylserine + H2O <=> 2-Acyl-sn-glycero-3-phosphoserine + Fatty acid (R04034, EC 3.1.1.32). Catalysed by phospholipase A1/A2: NYR30_00950.
* Phosphatidylethanolamine => 1-Acyl-sn-glycero-3-phosphoethanolamine. Phosphatidylethanolamine + H2O <=> 1-Acyl-sn-glycero-3-phosphoethanolamine + Fatty acid (R02053, EC 3.1.1.4). Catalysed by phospholipase A1/A2: NYR30_00950.
* sn-Glycero-3-phosphoethanolamine => Ethanolamine + sn-Glycerol 3-phosphate. sn-Glycero-3-phosphoethanolamine + H2O <=> Ethanolamine + sn-Glycerol 3-phosphate (R01470, EC 3.1.4.46). Catalysed by glycerophosphoryl diester phosphodiesterase: glpQ.
* Phosphatidylethanolamine => 2-Acyl-sn-glycero-3-phosphoethanolamine. Phosphatidylethanolamine + H2O <=> 2-Acyl-sn-glycero-3-phosphoethanolamine + Fatty acid (R02054, EC 3.1.1.32). Catalysed by phospholipase A1/A2: NYR30_00950.
* CDP-diacylglycerol => Phosphatidylglycerophosphate. CDP-diacylglycerol + sn-Glycerol 3-phosphate <=> CMP + Phosphatidylglycerophosphate (R01801, EC 2.7.8.5). Catalysed by CDP-diacylglycerol---glycerol-3-phosphate 3-phosphatidyltransferase: pgsA (NYR30_09280).
* Phosphatidylglycerophosphate => Phosphatidylglycerol. Phosphatidylglycerophosphate + H2O <=> Phosphatidylglycerol + Orthophosphate (R02029, EC 3.1.3.27). Catalysed by phosphatidylglycerophosphatase A: NYR30_04675.
* Phosphatidylglycerol => Cardiolipin. 2 Phosphatidylglycerol <=> Cardiolipin + Glycerol (R07390, EC 2.7.8.-). Catalysed by cardiolipin synthase A/B: cls (NYR30_04590).

## Other genes on the map
* NYR30_13140: alpha/beta hydrolase [K01048; EC 3.1.1.5]

## Modules complete in this genome
* Phosphatidylcholine (PC) biosynthesis, PE => PC (M00091)
* Phosphatidylethanolamine (PE) biosynthesis, PA => PS => PE (M00093)
